Target: Kansl3
Organism: Rattus norvegicus (translated from human by orthology)
Evidence: text mining, prediction, high-throughput screens or automatic expansion of pathway diagrams; not curated as such by hand
Identifier: Q3KR73
Protein name: KAT8 regulatory NSL complex subunit 3

Text-mined or predicted regulation:
1. Transcription factors without a cited paper, each regulates transcription of Kansl3: A0A8I5ZMQ8, A6IHU9, E2f4, Egr1, Esr1, Ets1, Foxa1, Foxp1, Gata2, Hnf4a, Mitf, Tfap2c [PAZAR, DoRothEA confidence D]; A0A8I6AE94, Elf5, Klf1, Rxra [ReMap, DoRothEA confidence D]; A6KC47 [PAZAR, ReMap, DoRothEA confidence B]; Jund, Nr3c1, Sp1 [ENCODE-proximal]